Glycerophospholipid metabolism in Geofilum rubicundum JCM 15548
Subsystem of EMBL GEMs Geofilum rubicundum JCM 15548, a genome-scale metabolic model of Geofilum rubicundum JCM 15548. It holds 106 reactions and 10 genes.
The model file names no subsystems; reactions are grouped by the subsystem or pathway that their identifiers have in BiGG, VMH, KEGG or MetaCyc, so a group may be only a fragment of its pathway.

1. 2-acyl-glycerophospho-glycerol acyltransferase (n-C16:1)
   2-Acyl-sn-glycero-3-phosphoglycerol (n-C16:1) + ATP + Hexadecenoate (n-C16:1) -> AMP + Phosphatidylglycerol (dihexadec-9-enoyl, n-C16:1) + Diphosphate  (cytosol)
   Genes: WP_062127323.1

2. Aldose reductase (acetol)
   Acetol + H+ + NADH -> (R)-Propane-1,2-diol + NAD+  (cytosol)

3. Diacylglycerol kinase (n-C12:0)
   1,2-Diacyl-sn-glycerol (didodecanoyl, n-C12:0) + ATP -> ADP + H+ + 1,2-didodecanoyl-sn-glycerol 3-phosphate  (cytosol)

4. CDP-diacylglycerol synthetase (n-C12:0), EC 2.7.7.41
   CTP + H+ + 1,2-didodecanoyl-sn-glycerol 3-phosphate -> CDP-1,2-didodecanoylglycerol + Diphosphate  (cytosol)
   Genes: WP_062122398.1 or WP_062122530.1 or WP_062122816.1

5. Phosphatidylglycerol synthase (n-C12:0), EC 2.7.8.5
   CDP-1,2-didodecanoylglycerol + Glycerol 3-phosphate -> CMP + H+ + Phosphatidylglycerophosphate (didodecanoyl, n-C12:0)  (cytosol)
   Genes: WP_062122400.1

6. Phosphatidylserine syntase (n-C12:0), EC 2.7.8.8
   CDP-1,2-didodecanoylglycerol + L-Serine -> CMP + H+ + Phosphatidylserine (didodecanoyl, n-C12:0)  (cytosol)
   Genes: WP_062122842.1

7. Phosphatidylserine decarboxylase (n-C12:0), EC 4.1.1.65
   H+ + Phosphatidylserine (didodecanoyl, n-C12:0) -> CO2 + Phosphatidylethanolamine (didodecanoyl, n-C12:0)  (cytosol)
   Genes: WP_062122820.1

8. Diacylglycerol kinase (n-C14:0)
   1,2-Diacyl-sn-glycerol (ditetradecanoyl, n-C14:0) + ATP -> ADP + H+ + 1,2-ditetradecanoyl-sn-glycerol 3-phosphate  (cytosol)

9. CDP-diacylglycerol synthetase (n-C14:0), EC 2.7.7.41
   CTP + H+ + 1,2-ditetradecanoyl-sn-glycerol 3-phosphate -> CDP-1,2-ditetradecanoylglycerol + Diphosphate  (cytosol)
   Genes: WP_062122398.1 or WP_062122530.1

10. Phosphatidylglycerol synthase (n-C14:0)
   CDP-1,2-ditetradecanoylglycerol + Glycerol 3-phosphate -> CMP + H+ + Phosphatidylglycerophosphate (ditetradecanoyl, n-C14:0)  (cytosol)

11. Phosphatidylserine syntase (n-C14:0)
   CDP-1,2-ditetradecanoylglycerol + L-Serine -> CMP + H+ + Phosphatidylserine (ditetradecanoyl, n-C14:0)  (cytosol)
   Genes: WP_062122842.1

12. Phosphatidylserine decarboxylase (n-C14:0)
   H+ + Phosphatidylserine (ditetradecanoyl, n-C14:0) -> CO2 + Phosphatidylethanolamine (ditetradecanoyl, n-C14:0)  (cytosol)
   Genes: WP_062122820.1

13. Diacylglycerol kinase (n-C14:1)
   1,2-Diacyl-sn-glycerol (ditetradec-7-enoyl, n-C14:1) + ATP -> ADP + H+ + 1,2-ditetradec-7-enoyl-sn-glycerol 3-phosphate  (cytosol)

14. CDP-diacylglycerol synthetase (n-C14:1), EC 2.7.7.41
   CTP + H+ + 1,2-ditetradec-7-enoyl-sn-glycerol 3-phosphate -> CDP-1,2-ditetradec-7-enoylglycerol + Diphosphate  (cytosol)
   Genes: WP_062122398.1

15. Phosphatidylglycerol synthase (n-C14:1)
   CDP-1,2-ditetradec-7-enoylglycerol + Glycerol 3-phosphate -> CMP + H+ + Phosphatidylglycerophosphate (ditetradec-7-enoyl, n-C14:1)  (cytosol)

16. Phosphatidylserine syntase (n-C14:1)
   CDP-1,2-ditetradec-7-enoylglycerol + L-Serine -> CMP + H+ + Phosphatidylserine (ditetradec-7-enoyl, n-C14:1)  (cytosol)
   Genes: WP_062122842.1

17. Phosphatidylserine decarboxylase (n-C14:1)
   H+ + Phosphatidylserine (ditetradec-7-enoyl, n-C14:1) -> CO2 + Phosphatidylethanolamine (ditetradec-7-enoyl, n-C14:1)  (cytosol)
   Genes: WP_062122820.1

18. Diacylglycerol kinase (n-C16:1)
   1,2-Diacyl-sn-glycerol (dihexadec-9-enoyl, n-C16:1) + ATP -> ADP + H+ + 1,2-dihexadec-9-enoyl-sn-glycerol 3-phosphate  (cytosol)

19. CDP-diacylglycerol synthetase (n-C16:1), EC 2.7.7.41
   CTP + H+ + 1,2-dihexadec-9-enoyl-sn-glycerol 3-phosphate -> CDP-1,2-dihexadec-9-enoylglycerol + Diphosphate  (cytosol)
   Genes: WP_062122398.1 or WP_062122530.1 or WP_062122816.1

20. Phosphatidylglycerol synthase (n-C16:1), EC 2.7.8.5
   CDP-1,2-dihexadec-9-enoylglycerol + Glycerol 3-phosphate -> CMP + H+ + Phosphatidylglycerophosphate (dihexadec-9-enoyl, n-C16:1)  (cytosol)
   Genes: WP_062122400.1

21. Phosphatidylserine syntase (n-C16:1), EC 2.7.8.8
   CDP-1,2-dihexadec-9-enoylglycerol + L-Serine -> CMP + H+ + Phosphatidylserine (dihexadec-9-enoyl, n-C16:1)  (cytosol)
   Genes: WP_062122842.1

22. Phosphatidylserine decarboxylase (n-C16:1), EC 4.1.1.65
   H+ + Phosphatidylserine (dihexadec-9-enoyl, n-C16:1) -> CO2 + Phosphatidylethanolamine (dihexadec-9enoyl, n-C16:1)  (cytosol)
   Genes: WP_062122820.1

23. Diacylglycerol kinase (n-C18:1)
   1,2-Diacyl-sn-glycerol (dioctadec-11-enoyl, n-C18:1) + ATP -> ADP + H+ + 1,2-dioctadec-11-enoyl-sn-glycerol 3-phosphate  (cytosol)

24. CDP-diacylglycerol synthetase (n-C18:1), EC 2.7.7.41
   CTP + H+ + 1,2-dioctadec-11-enoyl-sn-glycerol 3-phosphate -> CDP-1,2-dioctadec-11-enoylglycerol + Diphosphate  (cytosol)
   Genes: WP_062122398.1 or WP_062122530.1 or WP_062122816.1

25. Phosphatidylglycerol synthase (n-C18:1), EC 2.7.8.5
   CDP-1,2-dioctadec-11-enoylglycerol + Glycerol 3-phosphate -> CMP + H+ + Phosphatidylglycerophosphate (dioctadec-11-enoyl, n-C18:1)  (cytosol)
   Genes: WP_062122400.1

26. Phosphatidylserine syntase (n-C18:1), EC 2.7.8.8
   CDP-1,2-dioctadec-11-enoylglycerol + L-Serine -> CMP + H+ + Phosphatidylserine (dioctadec-11-enoyl, n-C18:1)  (cytosol)
   Genes: WP_062122842.1

27. Phosphatidylserine decarboxylase (n-C18:1), EC 4.1.1.65
   H+ + Phosphatidylserine (dioctadec-11-enoyl, n-C18:1) -> CO2 + Phosphatidylethanolamine (dioctadec-11-enoyl, n-C18:1)  (cytosol)
   Genes: WP_062122820.1

28. Lysophospholipase L2 (2-acylglycerophosphoethanolamine, n-C12:0)
   2-Acyl-sn-glycero-3-phosphoethanolamine (n-C12:0) + H2O -> Dodecanoate (n-C12:0) + Sn-Glycero-3-phosphoethanolamine + H+  (cytosol)

29. 2-acyl-glycerophospho-ethanolamine acyltransferase (n-C12:0)
   2-Acyl-sn-glycero-3-phosphoethanolamine (n-C12:0) + ATP + Dodecanoate (n-C12:0) -> AMP + Phosphatidylethanolamine (didodecanoyl, n-C12:0) + Diphosphate  (cytosol)
   Genes: WP_062127323.1

30. 2-acyl-glycerophospho-glycerol acyltransferase (n-C12:0)
   2-Acyl-sn-glycero-3-phosphoglycerol (n-C12:0) + ATP + Dodecanoate (n-C12:0) -> AMP + Phosphatidylglycerol (didodecanoyl, n-C12:0) + Diphosphate  (cytosol)
   Genes: WP_062127323.1

31. Glycerophosphodiester phosphodiesterase (Glycerophosphoethanolamine), EC 3.1.4.46
   Sn-Glycero-3-phosphoethanolamine + H2O -> Ethanolamine + Glycerol 3-phosphate + H+  (cytosol)

32. Glycerol-3-phosphate acyltransferase (C12:0), EC 2.3.1.15
   Dodecanoyl-ACP (n-C12:0ACP) + Glycerol 3-phosphate -> 1-dodecanoyl-sn-glycerol 3-phosphate + Acyl carrier protein  (cytosol)

33. 1-tetradecanoyl-sn-glycerol 3-phosphate O-acyltransferase (n-C12:0), EC 2.3.1.51
   1-dodecanoyl-sn-glycerol 3-phosphate + Dodecanoyl-ACP (n-C12:0ACP) -> Acyl carrier protein + 1,2-didodecanoyl-sn-glycerol 3-phosphate  (cytosol)
   Genes: WP_062122520.1

34. Glycerol-3-phosphate acyltransferase (C14:0), EC 2.3.1.15
   Glycerol 3-phosphate + Myristoyl-ACP (n-C14:0ACP) -> 1-tetradecanoyl-sn-glycerol 3-phosphate + Acyl carrier protein  (cytosol)

35. 1-tetradecanoyl-sn-glycerol 3-phosphate O-acyltransferase (n-C14:0), EC 2.3.1.51
   1-tetradecanoyl-sn-glycerol 3-phosphate + Myristoyl-ACP (n-C14:0ACP) -> Acyl carrier protein + 1,2-ditetradecanoyl-sn-glycerol 3-phosphate  (cytosol)
   Genes: WP_062122520.1

36. Glycerol-3-phosphate acyltransferase (C14:1), EC 2.3.1.15
   Glycerol 3-phosphate + Cis-tetradec-7-enoyl-[acyl-carrier protein] (n-C14:1) -> 1-tetradec-7-enoyl-sn-glycerol 3-phosphate + Acyl carrier protein  (cytosol)

37. 1-tetradec-7-enoyl-sn-glycerol 3-phosphate O-acyltransferase (n-C14:1), EC 2.3.1.51
   1-tetradec-7-enoyl-sn-glycerol 3-phosphate + Cis-tetradec-7-enoyl-[acyl-carrier protein] (n-C14:1) -> Acyl carrier protein + 1,2-ditetradec-7-enoyl-sn-glycerol 3-phosphate  (cytosol)
   Genes: WP_062122520.1

38. Glycerol-3-phosphate acyltransferase (C16:0), EC 2.3.1.15
   Glycerol 3-phosphate + Palmitoyl-ACP (n-C16:0ACP) -> 1-hexadecanoyl-sn-glycerol 3-phosphate + Acyl carrier protein  (cytosol)

39. 1-hexadecanoyl-sn-glycerol 3-phosphate O-acyltransferase (n-C16:0), EC 2.3.1.51
   1-hexadecanoyl-sn-glycerol 3-phosphate + Palmitoyl-ACP (n-C16:0ACP) -> Acyl carrier protein + 1,2-dihexadecanoyl-sn-glycerol 3-phosphate  (cytosol)
   Genes: WP_062122520.1

40. CDP-diacylglycerol synthetase (n-C16:0), EC 2.7.7.41
   CTP + H+ + 1,2-dihexadecanoyl-sn-glycerol 3-phosphate -> CDP-1,2-dihexadecanoylglycerol + Diphosphate  (cytosol)
   Genes: WP_062122398.1 or WP_062122530.1 or WP_062122816.1

41. Phosphatidylglycerol synthase (n-C16:0), EC 2.7.8.5
   CDP-1,2-dihexadecanoylglycerol + Glycerol 3-phosphate -> CMP + H+ + Phosphatidylglycerophosphate (dihexadecanoyl, n-C16:0)  (cytosol)
   Genes: WP_062122400.1

42. Phosphatidylserine syntase (n-C16:0), EC 2.7.8.8
   CDP-1,2-dihexadecanoylglycerol + L-Serine -> CMP + H+ + Phosphatidylserine (dihexadecanoyl, n-C16:0)  (cytosol)
   Genes: WP_062122842.1

43. Phosphatidylserine decarboxylase (n-C16:0), EC 4.1.1.65
   H+ + Phosphatidylserine (dihexadecanoyl, n-C16:0) -> CO2 + Phosphatidylethanolamine (dihexadecanoyl, n-C16:0)  (cytosol)
   Genes: WP_062122820.1

44. Glycerol-3-phosphate acyltransferase (C18:0), EC 2.3.1.15
   Glycerol 3-phosphate + Octadecanoyl-ACP (n-C18:0ACP) -> 1-octadecanoyl-sn-glycerol 3-phosphate + Acyl carrier protein  (cytosol)

45. 1-octadecanoyl-sn-glycerol 3-phosphate O-acyltransferase (n-C18:0), EC 2.3.1.51
   1-octadecanoyl-sn-glycerol 3-phosphate + Octadecanoyl-ACP (n-C18:0ACP) -> Acyl carrier protein + 1,2-dioctadecanoyl-sn-glycerol 3-phosphate  (cytosol)
   Genes: WP_062122520.1

46. CDP-diacylglycerol synthetase (n-C18:0), EC 2.7.7.41
   CTP + H+ + 1,2-dioctadecanoyl-sn-glycerol 3-phosphate -> CDP-1,2-dioctadecanoylglycerol + Diphosphate  (cytosol)
   Genes: WP_062122398.1 or WP_062122530.1 or WP_062122816.1

47. Phosphatidylglycerol synthase (n-C18:0), EC 2.7.8.5
   CDP-1,2-dioctadecanoylglycerol + Glycerol 3-phosphate -> CMP + H+ + Phosphatidylglycerophosphate (dioctadecanoyl, n-C18:0)  (cytosol)
   Genes: WP_062122400.1

48. Phosphatidylserine syntase (n-C18:0), EC 2.7.8.8
   CDP-1,2-dioctadecanoylglycerol + L-Serine -> CMP + H+ + Phosphatidylserine (dioctadecanoyl, n-C18:0)  (cytosol)
   Genes: WP_062122842.1

49. Phosphatidylserine decarboxylase (n-C18:0), EC 4.1.1.65
   H+ + Phosphatidylserine (dioctadecanoyl, n-C18:0) -> CO2 + Phosphatidylethanolamine (dioctadecanoyl, n-C18:0)  (cytosol)
   Genes: WP_062122820.1

50. Glycerol-3-phosphate acyltransferase (C18:1), EC 2.3.1.15
   Glycerol 3-phosphate + Cis-octadec-11-enoyl-[acyl-carrier protein] (n-C18:1) -> 1-octadec-11-enoyl-sn-glycerol 3-phosphate + Acyl carrier protein  (cytosol)

51. 1-octadec-7-enoyl-sn-glycerol 3-phosphate O-acyltransferase (n-C18:1), EC 2.3.1.51
   1-octadec-11-enoyl-sn-glycerol 3-phosphate + Cis-octadec-11-enoyl-[acyl-carrier protein] (n-C18:1) -> Acyl carrier protein + 1,2-dioctadec-11-enoyl-sn-glycerol 3-phosphate  (cytosol)
   Genes: WP_062122520.1

52. Glycerol-3-phosphate dehydrogenase (NAD), EC 1.1.1.94
   Glycerol 3-phosphate + NAD+ <-> Dihydroxyacetone phosphate + H+ + NADH  (cytosol)
   Genes: WP_062123038.1

53. Lysophospholipase L2 (2-acylglycerophosphoethanolamine, n-C14:0)
   2-Acyl-sn-glycero-3-phosphoethanolamine (n-C14:0) + H2O -> Sn-Glycero-3-phosphoethanolamine + H+ + Tetradecanoate (n-C14:0)  (cytosol)

54. 2-acyl-glycerophospho-ethanolamine acyltransferase (n-C14:0)
   2-Acyl-sn-glycero-3-phosphoethanolamine (n-C14:0) + ATP + Tetradecanoate (n-C14:0) -> AMP + Phosphatidylethanolamine (ditetradecanoyl, n-C14:0) + Diphosphate  (cytosol)
   Genes: WP_062127323.1

55. 2-acyl-glycerophospho-glycerol acyltransferase (n-C14:0)
   2-Acyl-sn-glycero-3-phosphoglycerol (n-C14:0) + ATP + Tetradecanoate (n-C14:0) -> AMP + Phosphatidylglycerol (ditetradecanoyl, n-C14:0) + Diphosphate  (cytosol)
   Genes: WP_062127323.1

56. Lysophospholipase L2 (2-acylglycerophosphoethanolamine, n-C14:1)
   2-Acyl-sn-glycero-3-phosphoethanolamine (n-C14:1) + H2O -> Sn-Glycero-3-phosphoethanolamine + H+ + Tetradecenoate (n-C14:1)  (cytosol)

57. 2-acyl-glycerophospho-ethanolamine acyltransferase (n-C14:1)
   2-Acyl-sn-glycero-3-phosphoethanolamine (n-C14:1) + ATP + Tetradecenoate (n-C14:1) -> AMP + Phosphatidylethanolamine (ditetradec-7-enoyl, n-C14:1) + Diphosphate  (cytosol)
   Genes: WP_062127323.1

58. 2-acyl-glycerophospho-glycerol acyltransferase (n-C14:1)
   2-Acyl-sn-glycero-3-phosphoglycerol (n-C14:1) + ATP + Tetradecenoate (n-C14:1) -> AMP + Phosphatidylglycerol (ditetradec-7-enoyl, n-C14:1) + Diphosphate  (cytosol)
   Genes: WP_062127323.1

59. Lysophospholipase L2 (2-acylglycerophosphoethanolamine, n-C16:0), EC 3.1.1.5
   2-Acyl-sn-glycero-3-phosphoethanolamine (n-C16:0) + H2O -> Sn-Glycero-3-phosphoethanolamine + H+ + Hexadecanoate (n-C16:0)  (cytosol)
   Genes: WP_062121936.1

60. 2-acyl-glycerophospho-ethanolamine acyltransferase (n-C16:0), EC 2.3.1.40
   2-Acyl-sn-glycero-3-phosphoethanolamine (n-C16:0) + ATP + Hexadecanoate (n-C16:0) -> AMP + Phosphatidylethanolamine (dihexadecanoyl, n-C16:0) + Diphosphate  (cytosol)
   Genes: WP_062127323.1

61. 2-acyl-glycerophospho-glycerol acyltransferase (n-C16:0)
   2-Acyl-sn-glycero-3-phosphoglycerol (n-C16:0) + ATP + Hexadecanoate (n-C16:0) -> AMP + Phosphatidylglycerol (dihexadecanoyl, n-C16:0) + Diphosphate  (cytosol)
   Genes: WP_062127323.1

62. Lysophospholipase L2 (2-acylglycerophosphoethanolamine, n-C18:0), EC 3.1.1.5
   2-Acyl-sn-glycero-3-phosphoethanolamine (n-C18:0) + H2O -> Sn-Glycero-3-phosphoethanolamine + H+ + Octadecanoate (n-C18:0)  (cytosol)
   Genes: WP_062121936.1

63. 2-acyl-glycerophospho-ethanolamine acyltransferase (n-C18:0), EC 2.3.1.40
   2-Acyl-sn-glycero-3-phosphoethanolamine (n-C18:0) + ATP + Octadecanoate (n-C18:0) -> AMP + Phosphatidylethanolamine (dioctadecanoyl, n-C18:0) + Diphosphate  (cytosol)
   Genes: WP_062127323.1

64. 2-acyl-glycerophospho-glycerol acyltransferase (n-C18:0)
   2-Acyl-sn-glycero-3-phosphoglycerol (n-C18:0) + ATP + Octadecanoate (n-C18:0) -> AMP + Phosphatidylglycerol (dioctadecanoyl, n-C18:0) + Diphosphate  (cytosol)
   Genes: WP_062127323.1

65. Lysophospholipase L2 (2-acylglycerophosphoethanolamine, n-C18:1)
   2-Acyl-sn-glycero-3-phosphoethanolamine (n-C18:1) + H2O -> Sn-Glycero-3-phosphoethanolamine + H+ + Octadecenoate (n-C18:1)  (cytosol)

66. 2-acyl-glycerophospho-ethanolamine acyltransferase (n-C18:1)
   2-Acyl-sn-glycero-3-phosphoethanolamine (n-C18:1) + ATP + Octadecenoate (n-C18:1) -> AMP + Phosphatidylethanolamine (dioctadec-11-enoyl, n-C18:1) + Diphosphate  (cytosol)
   Genes: WP_062127323.1

67. 2-acyl-glycerophospho-glycerol acyltransferase (n-C18:1)
   2-Acyl-sn-glycero-3-phosphoglycerol (n-C18:1) + ATP + Octadecenoate (n-C18:1) -> AMP + Phosphatidylglycerol (dioctadec-11-enoyl, n-C18:1) + Diphosphate  (cytosol)
   Genes: WP_062127323.1

68. Lysophospholipase L2 (2-acylglycerophosphoglycerol, n-C16:0)
   2-Acyl-sn-glycero-3-phosphoglycerol (n-C16:0) + H2O -> Glycerophosphoglycerol + H+ + Hexadecanoate (n-C16:0)  (cytosol)

69. Glycerophosphodiester phosphodiesterase (Glycerophosphoglycerol), EC 3.1.4.46
   Glycerophosphoglycerol + H2O -> Glycerol + Glycerol 3-phosphate + H+  (cytosol)

70. Lysophospholipase L2 (2-acylglycerophosphoglycerol, n-C18:0)
   2-Acyl-sn-glycero-3-phosphoglycerol (n-C18:0) + H2O -> Glycerophosphoglycerol + H+ + Octadecanoate (n-C18:0)  (cytosol)

71. Lysophospholipase L2 (2-acylglycerophosphoglycerol, n-C18:1)
   2-Acyl-sn-glycero-3-phosphoglycerol (n-C18:1) + H2O -> Glycerophosphoglycerol + H+ + Octadecenoate (n-C18:1)  (cytosol)

72. Phosphatidylglycerol phosphate phosphatase (periplasm, n-C14:0), EC 3.1.3.27
   H2O + Phosphatidylglycerophosphate (didodecanoyl, n-C12:0) -> Phosphatidylglycerol (didodecanoyl, n-C12:0) + Phosphate  (periplasm)

73. Cardiolipin synthase (periplasmic, n-C12:0)
   2 Phosphatidylglycerol (didodecanoyl, n-C12:0) <-> Cardiolipin (tetradodecanoyl, n-C12:0) + Glycerol  (periplasm)

74. Cardiolipin hydrolase (periplasm, n-C12:0)
   Cardiolipin (tetradodecanoyl, n-C12:0) + H2O -> H+ + 1,2-didodecanoyl-sn-glycerol 3-phosphate + Phosphatidylglycerol (didodecanoyl, n-C12:0)  (periplasm)

75. Phosphatidate phosphatase (periplasmic, n-C12:0)
   H2O + 1,2-didodecanoyl-sn-glycerol 3-phosphate -> 1,2-Diacyl-sn-glycerol (didodecanoyl, n-C12:0) + Phosphate  (periplasm)

76. Phospholipase A1 (phosphatidylglycerol, n-C12:0) (periplasm)
   H2O + Phosphatidylglycerol (didodecanoyl, n-C12:0) -> 2-Acyl-sn-glycero-3-phosphoglycerol (n-C12:0) + Dodecanoate (n-C12:0) + H+  (periplasm)

77. Cardiolipin synthase (periplasmic, n-C14:0)
   2 Phosphatidylglycerol (ditetradecanoyl, n-C14:0) <-> Cardiolipin (tetratetradecanoyl, n-C14:0) + Glycerol  (periplasm)

78. Cardiolipin hydrolase (periplasm, n-C14:0)
   Cardiolipin (tetratetradecanoyl, n-C14:0) + H2O -> H+ + 1,2-ditetradecanoyl-sn-glycerol 3-phosphate + Phosphatidylglycerol (ditetradecanoyl, n-C14:0)  (periplasm)

79. Phosphatidate phosphatase (periplasmic, n-C14:0)
   H2O + 1,2-ditetradecanoyl-sn-glycerol 3-phosphate -> 1,2-Diacyl-sn-glycerol (ditetradecanoyl, n-C14:0) + Phosphate  (periplasm)

80. Phospholipase A1 (phosphatidylglycerol, n-C14:0) (periplasm)
   H2O + Phosphatidylglycerol (ditetradecanoyl, n-C14:0) -> 2-Acyl-sn-glycero-3-phosphoglycerol (n-C14:0) + H+ + Tetradecanoate (n-C14:0)  (periplasm)

81. Cardiolipin synthase (periplasmic, n-C14:1)
   2 Phosphatidylglycerol (ditetradec-7-enoyl, n-C14:1) <-> Cardiolipin (tetratetradec-7-enoyl, n-C14:1) + Glycerol  (periplasm)

82. Cardiolipin hydrolase (periplasm, n-C14:1)
   Cardiolipin (tetratetradec-7-enoyl, n-C14:1) + H2O -> H+ + 1,2-ditetradec-7-enoyl-sn-glycerol 3-phosphate + Phosphatidylglycerol (ditetradec-7-enoyl, n-C14:1)  (periplasm)

83. Phosphatidate phosphatase (periplasmic, n-C14:1)
   H2O + 1,2-ditetradec-7-enoyl-sn-glycerol 3-phosphate -> 1,2-Diacyl-sn-glycerol (ditetradec-7-enoyl, n-C14:1) + Phosphate  (periplasm)

84. Phospholipase A1 (phosphatidylglycerol, n-C14:1) (periplasm)
   H2O + Phosphatidylglycerol (ditetradec-7-enoyl, n-C14:1) -> 2-Acyl-sn-glycero-3-phosphoglycerol (n-C14:1) + H+ + Tetradecenoate (n-C14:1)  (periplasm)

85. Cardiolipin synthase (periplasmic, n-C16:1)
   2 Phosphatidylglycerol (dihexadec-9-enoyl, n-C16:1) <-> Cardiolipin (tetrahexadec-9-enoyl, n-C16:1) + Glycerol  (periplasm)

86. Cardiolipin hydrolase (periplasm, n-C16:1)
   Cardiolipin (tetrahexadec-9-enoyl, n-C16:1) + H2O -> H+ + 1,2-dihexadec-9-enoyl-sn-glycerol 3-phosphate + Phosphatidylglycerol (dihexadec-9-enoyl, n-C16:1)  (periplasm)

87. Phosphatidate phosphatase (periplasmic, n-C16:1)
   H2O + 1,2-dihexadec-9-enoyl-sn-glycerol 3-phosphate -> 1,2-Diacyl-sn-glycerol (dihexadec-9-enoyl, n-C16:1) + Phosphate  (periplasm)

88. Phospholipase A1 (phosphatidylglycerol, n-C16:1) (periplasm)
   H2O + Phosphatidylglycerol (dihexadec-9-enoyl, n-C16:1) -> 2-Acyl-sn-glycero-3-phosphoglycerol (n-C16:1) + H+ + Hexadecenoate (n-C16:1)  (periplasm)

89. Cardiolipin synthase (periplasmic, n-C18:1)
   2 Phosphatidylglycerol (dioctadec-11-enoyl, n-C18:1) <-> Cardiolipin (tetraoctadec-11-enoyl, n-C18:1) + Glycerol  (periplasm)

90. Cardiolipin hydrolase (periplasm, n-C18:1)
   Cardiolipin (tetraoctadec-11-enoyl, n-C18:1) + H2O -> H+ + 1,2-dioctadec-11-enoyl-sn-glycerol 3-phosphate + Phosphatidylglycerol (dioctadec-11-enoyl, n-C18:1)  (periplasm)

91. Phosphatidate phosphatase (periplasmic, n-C18:1)
   H2O + 1,2-dioctadec-11-enoyl-sn-glycerol 3-phosphate -> 1,2-Diacyl-sn-glycerol (dioctadec-11-enoyl, n-C18:1) + Phosphate  (periplasm)

92. Phospholipase A1 (phosphatidylglycerol, n-C18:1) (periplasm)
   H2O + Phosphatidylglycerol (dioctadec-11-enoyl, n-C18:1) -> 2-Acyl-sn-glycero-3-phosphoglycerol (n-C18:1) + H+ + Octadecenoate (n-C18:1)  (periplasm)

93. Phosphatidylglycerol phosphate phosphatase (periplasm, n-C14:0)
   H2O + Phosphatidylglycerophosphate (ditetradecanoyl, n-C14:0) -> Phosphatidylglycerol (ditetradecanoyl, n-C14:0) + Phosphate  (periplasm)

94. Phosphatidylglycerol phosphate phosphatase (periplasm, n-C14:1)
   H2O + Phosphatidylglycerophosphate (ditetradec-7-enoyl, n-C14:1) -> Phosphatidylglycerol (ditetradec-7-enoyl, n-C14:1) + Phosphate  (periplasm)

95. Phosphatidylglycerol phosphate phosphatase (periplasm, n-C16:0), EC 3.1.3.27
   H2O + Phosphatidylglycerophosphate (dihexadecanoyl, n-C16:0) -> Phosphatidylglycerol (dihexadecanoyl, n-C16:0) + Phosphate  (periplasm)

96. Phospholipase A1 (phosphatidylglycerol, n-C16:0) (periplasm)
   H2O + Phosphatidylglycerol (dihexadecanoyl, n-C16:0) -> 2-Acyl-sn-glycero-3-phosphoglycerol (n-C16:0) + H+ + Hexadecanoate (n-C16:0)  (periplasm)

97. Phosphatidylglycerol phosphate phosphatase (periplasm, n-C16:1), EC 3.1.3.27
   H2O + Phosphatidylglycerophosphate (dihexadec-9-enoyl, n-C16:1) -> Phosphatidylglycerol (dihexadec-9-enoyl, n-C16:1) + Phosphate  (periplasm)

98. Phosphatidylglycerol phosphate phosphatase (periplasm, n-C18:0), EC 3.1.3.27
   H2O + Phosphatidylglycerophosphate (dioctadecanoyl, n-C18:0) -> Phosphatidylglycerol (dioctadecanoyl, n-C18:0) + Phosphate  (periplasm)

99. Phospholipase A1 (phosphatidylglycerol, n-C18:0) (periplasm)
   H2O + Phosphatidylglycerol (dioctadecanoyl, n-C18:0) -> 2-Acyl-sn-glycero-3-phosphoglycerol (n-C18:0) + H+ + Octadecanoate (n-C18:0)  (periplasm)

100. Phosphatidylglycerol phosphate phosphatase (periplasm, n-C18:1), EC 3.1.3.27
   H2O + Phosphatidylglycerophosphate (dioctadec-11-enoyl, n-C18:1) -> Phosphatidylglycerol (dioctadec-11-enoyl, n-C18:1) + Phosphate  (periplasm)

101. Phospholipase A1 (phosphatidylethanolamine, n-C12:0) (periplasm)
   H2O + Phosphatidylethanolamine (didodecanoyl, n-C12:0) -> 2-Acyl-sn-glycero-3-phosphoethanolamine (n-C12:0) + Dodecanoate (n-C12:0) + H+  (periplasm)

102. Phospholipase A1 (phosphatidylethanolamine, n-C14:0) (periplasm)
   H2O + Phosphatidylethanolamine (ditetradecanoyl, n-C14:0) -> 2-Acyl-sn-glycero-3-phosphoethanolamine (n-C14:0) + H+ + Tetradecanoate (n-C14:0)  (periplasm)

103. Phospholipase A1 (phosphatidylethanolamine, n-C14:1) (periplasm)
   H2O + Phosphatidylethanolamine (ditetradec-7-enoyl, n-C14:1) -> 2-Acyl-sn-glycero-3-phosphoethanolamine (n-C14:1) + H+ + Tetradecenoate (n-C14:1)  (periplasm)

104. Phospholipase A1 (phosphatidylethanolamine, n-C16:0) (periplasm), EC 3.1.1.32
   H2O + Phosphatidylethanolamine (dihexadecanoyl, n-C16:0) -> 2-Acyl-sn-glycero-3-phosphoethanolamine (n-C16:0) + H+ + Hexadecanoate (n-C16:0)  (periplasm)

105. Phospholipase A1 (phosphatidylethanolamine, n-C18:0) (periplasm), EC 3.1.1.32
   H2O + Phosphatidylethanolamine (dioctadecanoyl, n-C18:0) -> 2-Acyl-sn-glycero-3-phosphoethanolamine (n-C18:0) + H+ + Octadecanoate (n-C18:0)  (periplasm)

106. Phospholipase A1 (phosphatidylethanolamine, n-C18:1) (periplasm)
   H2O + Phosphatidylethanolamine (dioctadec-11-enoyl, n-C18:1) -> 2-Acyl-sn-glycero-3-phosphoethanolamine (n-C18:1) + H+ + Octadecenoate (n-C18:1)  (periplasm)

Genes: WP_062127323.1, WP_062122520.1, WP_062122398.1, WP_062122530.1, WP_062122816.1, WP_062123038.1, WP_062121936.1, WP_062122400.1, WP_062122820.1, WP_062122842.1